One subsystem of EMBL GEMs Sulfuritalea hydrogenivorans sk43H DSM 22779, a genome-scale metabolic model of Sulfuritalea hydrogenivorans sk43H DSM 22779: 6 reactions and 4 genes.
The model file names no subsystems; reactions are grouped by the subsystem or pathway that their identifiers have in BiGG, VMH, KEGG or MetaCyc, so a group may be only a fragment of its pathway.

- Coenzyme A + H2O → 2 H+ + Pantetheine 4'-phosphate + Adenosine 3',5'-bisphosphate in the cytosol. Acyl Carrier Protein Synthase (EC 3.6.1.-), encoded by WP_084207269.1.
- 4-Amino-5-hydroxymethyl-2-methylpyrimidine + CTP → 4-Amino-2-methyl-5-phosphomethylpyrimidine + CDP + H+ in the cytosol. Hydroxymethylpyrimidine kinase (CTP), encoded by WP_041100969.1.
- 4-Amino-5-hydroxymethyl-2-methylpyrimidine + UTP → 4-Amino-2-methyl-5-phosphomethylpyrimidine + H+ + UDP in the cytosol. Hydroxymethylpyrimidine kinase (UTP), encoded by WP_041100969.1.
- 4-Amino-5-hydroxymethyl-2-methylpyrimidine + GTP → 4-Amino-2-methyl-5-phosphomethylpyrimidine + GDP + H+ in the cytosol. Hydroxymethylpyrimidine kinase (GTP), encoded by WP_041100969.1.
- 2-C-methyl-D-erythritol 2,4-cyclodiphosphate + H+ + Ferredoxin (reduced form 4:2) → 1-hydroxy-2-methyl-2-(E)-butenyl 4-diphosphate + H2O + Ferredoxin (oxidized form 4:2) in the cytosol. 2C-methyl-D-erythritol 2,4 cyclodiphosphate dehydratase, encoded by WP_041097616.1.
- D-4'-Phosphopantothenate + CTP + L-Cysteine → N-((R)-4-Phosphopantothenoyl)-L-cysteine + CDP + H+ + Phosphate in the cytosol. Phosphopantothenate-cysteine ligase (EC 6.3.2.5), encoded by WP_041097643.1.

Genes: WP_084207269.1, WP_041100969.1, WP_041097616.1, WP_041097643.1

Subsystem: Vitamins and Cofactor Biosynthesis